Ribosome 30S subunit in Aureimonas AU20

Genome GCF_001442755.1 (Alphaproteobacteria); 21 of 21 orthologous groups present.

- RpsA, Ribosomal protein S1 (COG0539): M673_RS01785 (WP_061973118.1, 565 aa)
- RpsB, Ribosomal protein S2 (COG0052): M673_RS10855 (WP_061976083.1, 263 aa)
- RpsC, Ribosomal protein S3 (COG0092): M673_RS13280 (WP_061976491.1, 240 aa)
- RpsD, Ribosomal protein S4 or related protein (COG0522): M673_RS10195 (WP_061975903.1, 205 aa)
- RpsE, Ribosomal protein S5 (COG0098): M673_RS13225 (WP_061976481.1, 185 aa)
- RpsF, Ribosomal protein S6 (COG0360): M673_RS12740 (WP_061976401.1, 147 aa)
- RpsG, Ribosomal protein S7 (COG0049): M673_RS13330 (WP_061976500.1, 156 aa)
- RpsH, Ribosomal protein S8 (COG0096): M673_RS13240 (WP_061976484.1, 132 aa)
- RpsI, Ribosomal protein S9 (COG0103): M673_RS13555 (WP_061976533.1, 157 aa)
- RpsJ, Ribosomal protein S10 (COG0051): M673_RS13315 (WP_007066362.1, 102 aa)
- RpsK, Ribosomal protein S11 (COG0100): M673_RS13195 (WP_019998927.1, 129 aa)
- RpsL, Ribosomal protein S12 (COG0048): M673_RS13335 (WP_019998957.1, 123 aa)
- RpsM, Ribosomal protein S13 (COG0099): M673_RS13200 (WP_061976476.1, 122 aa)
- RpsN, Ribosomal protein S14 (COG0199): M673_RS13245 (WP_061976485.1, 101 aa)
- RpsO, Ribosomal protein S15P/S13E (COG0184): M673_RS00340 (WP_061972731.1, 89 aa)
- RpsP, Ribosomal protein S16 (COG0228): M673_RS04685 (WP_061974002.1, 130 aa)
- RpsQ, Ribosomal protein S17 (COG0186): M673_RS13265 (WP_061976489.1, 81 aa)
- RpsR, Ribosomal protein S18 (COG0238): M673_RS12745 (WP_061976402.1, 82 aa)
- RpsS, Ribosomal protein S19 (COG0185): M673_RS13290 (WP_061976493.1, 92 aa)
- RpsT, Ribosomal protein S20 (COG0268): M673_RS17030 (WP_061977464.1, 89 aa)
- RpsU, Ribosomal protein S21 (COG0828): M673_RS07235 (WP_061974881.1, 79 aa), M673_RS17225 (WP_061977949.1, 84 aa)
